Lipopolysaccharide Biosynthesis / Recycling in Spirulina major PCC 6313
Subsystem of EMBL GEMs Spirulina major PCC 6313, a genome-scale metabolic model of Spirulina major PCC 6313. It holds 29 reactions and 14 genes.
The model file names no subsystems; reactions are grouped by the subsystem or pathway that their identifiers have in BiGG, VMH, KEGG or MetaCyc, so a group may be only a fragment of its pathway.

1. 3-deoxy -D-manno-octulosonic -acid 8-phosphate synthase, EC 2.5.1.55
   D-Arabinose 5-phosphate + H2O + Phosphoenolpyruvate -> 3-Deoxy-D-manno-octulosonate 8-phosphate + Phosphate  (cytosol)

2. 3-deoxy-manno-octulosonate-8-phosphatase, EC 3.1.3.45
   H2O + 3-Deoxy-D-manno-octulosonate 8-phosphate -> 3-Deoxy-D-manno-2-octulosonate + Phosphate  (cytosol)

3. 3-deoxy-manno-octulosonate cytidylyltransferase, EC 2.7.7.38
   CTP + 3-Deoxy-D-manno-2-octulosonate -> CMP-3-deoxy-D-manno-octulosonate + Diphosphate  (cytosol)

4. 3-deoxy-D-manno-octulosonic acid transferase, EC 2.4.99.12
   CMP-3-deoxy-D-manno-octulosonate + 2,3,2'3'-Tetrakis(beta-hydroxymyristoyl)-D-glucosaminyl-1,6-beta-D-glucosamine 1,4'-bisphosphate -> CMP + H+ + KDO-lipid IV(A)  (cytosol)

5. 3-deoxy-D-manno-octulosonic acid transferase, EC 2.4.99.13
   CMP-3-deoxy-D-manno-octulosonate + KDO-lipid IV(A) -> CMP + H+ + KDO(2)-lipid IV(A)  (cytosol)

6. Endotoxin Synthesis (lauroyl transferase), EC 2.3.1.241
   Dodecanoyl-ACP (n-C12:0ACP) + KDO(2)-lipid IV(A) -> Acyl carrier protein + KDO(2)-lipid IV(A) with laurate  (cytosol)

7. UDP-N-acetylglucosamine acyltransferase, EC 2.3.1.129
   (R)-3-Hydroxytetradecanoyl-[acyl-carrier protein] + UDP-N-acetyl-D-glucosamine <-> Acyl carrier protein + UDP-3-O-(3-hydroxytetradecanoyl)-N-acetylglucosamine  (cytosol)
   Genes: WP_072623044.1

8. UDP-3-O-acetylglucosamine deacetylase, EC 3.5.1.108
   H2O + UDP-3-O-(3-hydroxytetradecanoyl)-N-acetylglucosamine -> Acetate + UDP-3-O-(3-hydroxytetradecanoyl)-D-glucosamine  (cytosol)
   Genes: WP_072620425.1

9. UDP-3-O-(3-hydroxymyristoyl)glucosamine acyltransferase, EC 2.3.1.191
   (R)-3-Hydroxytetradecanoyl-[acyl-carrier protein] + UDP-3-O-(3-hydroxytetradecanoyl)-D-glucosamine -> Acyl carrier protein + H+ + UDP-2,3-bis(3-hydroxytetradecanoyl)glucosamine  (cytosol)
   Genes: WP_072621975.1

10. Lipid A disaccaride synthase, EC 2.4.1.182
   2,3-Bis(3-hydroxytetradecanoyl)-beta-D-glucosaminyl 1-phosphate + UDP-2,3-bis(3-hydroxytetradecanoyl)glucosamine -> H+ + Lipid A Disaccharide + UDP  (cytosol)
   Genes: WP_072620423.1

11. Tetraacyldisaccharide 4'kinase, EC 2.7.1.130
   ATP + Lipid A Disaccharide -> ADP + H+ + 2,3,2'3'-Tetrakis(beta-hydroxymyristoyl)-D-glucosaminyl-1,6-beta-D-glucosamine 1,4'-bisphosphate  (cytosol)

12. UDP-sugar hydrolase, EC 3.6.1.54
   H2O + UDP-2,3-bis(3-hydroxytetradecanoyl)glucosamine -> 2 H+ + 2,3-Bis(3-hydroxytetradecanoyl)-beta-D-glucosaminyl 1-phosphate + UMP  (cytosol)

13. Endotoxin Synthesis (myristoyl transferase), EC 2.3.1.243
   KDO(2)-lipid IV(A) with laurate + Myristoyl-ACP (n-C14:0ACP) -> Acyl carrier protein + KDO(2)-lipid (A)  (cytosol)

14. Heptosyltransferase I (LPS core synthesis), EC 2.4
   ADP-L-glycero-D-manno-heptose + KDO(2)-lipid (A) -> ADP + H+ + Heptosyl-kdo2-lipidA  (cytosol)

15. Heptosyltransferase II (LPS core synthesis), EC 2
   ADP-L-glycero-D-manno-heptose + Heptosyl-kdo2-lipidA -> ADP + H+ + Heptosyl-heptosyl-kdo2-lipidA  (cytosol)
   Genes: WP_072619696.1

16. Glucosyltransferase (LPS core synthesis) (glucosyl-(1->4Hep1)-heptosyl-(1->3)-heptosyl-(1->5)-kdo2-lipidA)
   Heptosyl-heptosyl-kdo2-lipidA + UDPglucose -> H+ + UDP + Glucosyl-heptosyl-heptosyl-kdo2-lipidA  (cytosol)
   Genes: WP_072622281.1

17. Heptosyltransferase (LPS core synthesis) (heptosyl-(1->3Hep2)-glucosyl-(1->4Hep1)-heptosyl-(1->3)-heptosyl-(1->5)-kdo2-lipidA)
   ADP-L-glycero-D-manno-heptose + Glucosyl-heptosyl-heptosyl-kdo2-lipidA -> ADP + H+ + Heptosyl-glucosyl-heptosyl-heptosyl-kdo2-lipidA  (cytosol)

18. Geobacter metallireucens modelified lipid A transport via ABC system (periplasm)
   ATP [cytosol] + H2O [cytosol] + Heptosyl-glucosyl-heptosyl-heptosyl-kdo2-lipidA [cytosol] -> ADP [cytosol] + H+ [cytosol] + Phosphate [cytosol] + Heptosyl-glucosyl-heptosyl-heptosyl-kdo2-lipidA [periplasm]
   Genes: WP_072623047.1

19. 4-amino-4-deoxy-L-arabinotransferase (LPS lipid A modification, periplasmic face of membrane))
   Undecaprenyl phosphate-4-amino-4-deoxy-L-arabinose + Heptosyl-glucosyl-heptosyl-heptosyl-kdo2-lipidA -> Undecaprenyl phosphate + 4-Amino-4-deoxy-L-arabinose modified core oligosaccharide lipid A (G. metallireducens, variant 1)  (periplasm)
   Genes: WP_072621234.1

20. G. metallireducens core lipid A transport via ABC system (periplasm to extracellular)
   ATP [cytosol] + H2O [cytosol] + 4-Amino-4-deoxy-L-arabinose modified core oligosaccharide lipid A (G. metallireducens, variant 1) [periplasm] -> ADP [cytosol] + H+ [cytosol] + Phosphate [cytosol] + 4-Amino-4-deoxy-L-arabinose modified core oligosaccharide lipid A (G. metallireducens, variant 1) [extracellular space]

21. Undecaprenyl phosphate transport (cytoplasm to periplasm)
   Undecaprenyl phosphate [periplasm] -> Undecaprenyl phosphate [cytosol]

22. Sedoheptulose 7-phosphate isomerase, EC 5.3.1.28
   Sedoheptulose 7-phosphate -> D-Glycero-D-manno-heptose 7-phosphate  (cytosol)
   Genes: WP_072622897.1

23. D-glycero-D-manno-heptose 7-phosphate kinase
   ATP + D-Glycero-D-manno-heptose 7-phosphate -> ADP + D-Glycero-D-manno-heptose 1,7-bisphosphate + H+  (cytosol)
   Genes: WP_072620559.1 or WP_084669227.1

24. D-glycero-D-manno-heptose 1,7-bisphosphate phosphatase
   D-Glycero-D-manno-heptose 1,7-bisphosphate + H2O -> D-Glycero-D-manno-heptose 1-phosphate + Phosphate  (cytosol)
   Genes: WP_072619697.1

25. D-glycero-D-manno-hepose 1-phosphate adenyltransferase, EC 2.7.7.70
   ATP + D-Glycero-D-manno-heptose 1-phosphate + H+ -> ADP-D-glycero-D-manno-heptose + Diphosphate  (cytosol)
   Genes: WP_072620559.1 or WP_084669227.1

26. ADP-D-glycero-D-manno-heptose epimerase, EC 5.1.3.20
   ADP-D-glycero-D-manno-heptose -> ADP-L-glycero-D-manno-heptose  (cytosol)
   Genes: WP_072619984.1

27. UDP-glucuronate C-4'' decarboxylase, EC 1.1.1.305
   NAD+ + UDP-D-glucuronate -> CO2 + NADH + UDP-4-keto-pyranose  (cytosol)

28. UDP-4''-ketopentose:UDP-4-amino-4-deoxy-L-arabinose aminotransferase, EC 2.6.1.87
   L-Glutamate + UDP-4-keto-pyranose <-> 2-Oxoglutarate + Uridine 5''-diphospho-{beta}-4-deoxy-4-amino-L-arabinose  (cytosol)
   Genes: WP_072622902.1

29. Transport (cytoplasm to periplasm)
   Undecaprenyl phosphate-4-amino-4-deoxy-L-arabinose [cytosol] -> Undecaprenyl phosphate-4-amino-4-deoxy-L-arabinose [periplasm]